2020506.3 (emmamglass/ProbioticsAndWomensHealth): Glycerolipid metabolism
Organism: Tetzosporium hominis
6 reactions and 17 genes.
The model file names no subsystems; reactions are grouped by the subsystem or pathway that their identifiers have in BiGG, VMH, KEGG or MetaCyc, so a group may be only a fragment of its pathway.
Gene identifiers with a prefix, such as has:Halsa_0899, appear to be sequence matches in KEGG and can belong to other species.

- Glyceride + H2O <=> Carboxylic acid + H+ + Glycerol in the cytosol. Monoacylglycerol Acylhydrolase (EC 3.1.1.23, 3.1.1.79), encoded by has:Halsa_0899 or gau:GAU_3287 or det:DET0149 or tje:TJEJU_0881 or cbt:CLH_2644.
- ATP + Glycerol <=> ADP + H+ + Glycerol-3-phosphate in the cytosol. ATP:glycerol 3-phosphotransferase (EC 2.7.1.30), encoded by bif:N288_25725 or psyh:D0S48_04305 or bsu:BSU09290.
- Glycerol-3-phosphate + H2O => Glycerol + Phosphate in the cytosol. Sn-Glycerol-3-Phosphate Phosphohydrolase (EC 3.1.3.21), encoded by apak:AP3564_14910.
- Diglucosyl-diacylglycerol + Phosphatidylglycerol <=> Glycerophosphoglycoglycerolipid + 1,2-Diacyl-sn-glycerol in the cytosol. Phosphatidylglycerol:Membrane-Derived-Oligosaccharide-D-Glucose Glycerophosphotransferase (EC 2.7.8.20), encoded by ehl:EHLA_0222 or psyh:D0S48_00990.
- ATP + 1,2-Diacyl-sn-glycerol <=> ADP + H+ + 1,2-diacyl-sn-glycerol 3-phosphate in the cytosol. ATP:1,2-diacylglycerol 3-phosphotransferase (EC 2.7.1.107), encoded by psyh:D0S48_15090 or sde:Sde_0255 or psyh:D0S48_16340 or kzo:NCTC404_02907.
- H2O + NAD + D-Glyceraldehyde => NADH + 2 H+ + Glycerate in the cytosol. D-Glyceraldehyde:Nad+ Oxidoreductase (EC 1.2.1.3), encoded by psyo:PB01_05270 or sld:T261_0279.